Organism: Photobacterium lipolyticum. Proteins placed by automatic annotation (unreviewed entries).

Sub-pathway: L-seryl-tRNA(Sec) from L-serine and tRNA(Sec)
Step 1 of 1: serine--tRNA ligase (EC 6.1.1.11). Genes: serS (C9I89_17285, A0A2T3MUN1)
  tRNA(Sec) + L-serine + ATP = L-seryl-tRNA(Sec) + AMP + diphosphate + H(+) [RHEA:42580]
  tRNA(Ser) + L-serine + ATP = L-seryl-tRNA(Ser) + AMP + diphosphate + H(+) [RHEA:12292]

Pathway: selenocysteinyl-tRNA(Sec) biosynthesis (aminoacyl-trna biosynthesis) in Photobacterium lipolyticum.
